A KEGG organism pathway
Organism: Pseudomonas ogarae SWRI108 (Prokaryotes > Bacteria > other Gammaproteobacteria > Pseudomonas)
The steps and any description are KEGG's general ones. This genome's genes are matched to them by orthology.

Reaction sequence 1
1. D-Fructose 6-phosphate <=> D-Mannose 6-phosphate. D-Mannose 6-phosphate <=> D-Fructose 6-phosphate (R00772, EC 5.3.1.8). Catalysed by mannose-1-phosphate guanylyltransferase / mannose-6-phosphate isomerase: HU749_024195.
2. D-Mannose 6-phosphate <=> D-Mannose 1-phosphate (R01818, EC 5.4.2.8). Catalysed by phosphomannomutase / phosphoglucomutase: HU749_000120.
3. D-Mannose 1-phosphate => GDP-mannose. GTP + D-Mannose 1-phosphate <=> Diphosphate + GDP-mannose (R00885, EC 2.7.7.13). Catalysed by mannose-1-phosphate guanylyltransferase / mannose-6-phosphate isomerase: HU749_024195.

Further reactions
D-Fructose => D-Fructose 6-phosphate. ATP + D-Fructose <=> ADP + D-Fructose 6-phosphate (R00760, EC 2.7.1.4). Catalysed by fructokinase: HU749_011780, HU749_014635.
D-Fructose 1,6-bisphosphate => D-Fructose 6-phosphate. D-Fructose 1,6-bisphosphate + H2O <=> D-Fructose 6-phosphate + Orthophosphate (R00762, EC 3.1.3.11). Catalysed by fructose-1,6-bisphosphatase I: HU749_002835.
D-Fructose 1,6-bisphosphate <=> D-Glyceraldehyde 3-phosphate. D-Fructose 1,6-bisphosphate <=> Glycerone phosphate + D-Glyceraldehyde 3-phosphate (R01068, EC 4.1.2.13). Catalysed by fructose-bisphosphate aldolase, class II: fba (HU749_027835).
D-Glyceraldehyde 3-phosphate <=> Glycerone phosphate (R01015, EC 5.3.1.1). Catalysed by triosephosphate isomerase (TIM): tpiA (HU749_005150).
D-Fructose 1-phosphate <=> Glycerone phosphate + D-Glyceraldehyde (R02568, EC 4.1.2.13). Catalysed by fructose-bisphosphate aldolase, class II: fba.
D-Fructose 1-phosphate => D-Fructose 1,6-bisphosphate. ATP + D-Fructose 1-phosphate <=> ADP + D-Fructose 1,6-bisphosphate (R13203, EC 2.7.1.56). Catalysed by 1-phosphofructokinase: pfkB (HU749_005260).
D-Fructose => D-Fructose 1-phosphate. Protein N(pi)-phospho-L-histidine + D-Fructose <=> Protein histidine + D-Fructose 1-phosphate (R03232, EC 2.7.1.202). Catalysed by fructose PTS system EIIBC or EIIC component: HU749_005265.
GDP-mannose => GDP-D-mannuronate. GDP-mannose + H2O + 2 NAD+ <=> GDP-D-mannuronate + 2 NADH + 2 H+ (R00880, EC 1.1.1.132). Catalysed by GDP-mannose 6-dehydrogenase: HU749_024140.
GDP-D-mannuronate => (beta-D-Mannuronate)n. GDP-D-mannuronate + (beta-D-Mannuronate)n <=> (beta-D-Mannuronate)n + GDP (R08692, EC 2.4.1.33). Catalysed by mannuronan synthase: alg8 (HU749_024145); mannuronan synthase: HU749_024150.
(beta-D-Mannuronate)n <=> (Alginate)n (R08693, EC 5.1.3.37). Catalysed by mannuronan 5-epimerase: algG (HU749_024165).
(Alginate)n <=> Oligouronide with 4-deoxy-alpha-L-erythro-hex-4-enopyranuronosyl group (R03706, EC 4.2.2.3). Catalysed by poly(beta-D-mannuronate) lyase: HU749_024175.
alpha-D-Glucose <=> D-Fructose (R00878, EC 5.3.1.5). Catalysed by xylose isomerase: xylA (HU749_014320).
L-Fucose => L-Fucono-1,5-lactone. L-Fucose + NAD+ <=> L-Fucono-1,5-lactone + NADH + H+ (R08926, EC 1.1.1.122). Catalysed by D-threo-aldose 1-dehydrogenase: HU749_014880.
2-Dehydro-3-deoxy-L-fuconate => 2,4-Diketo-3-deoxy-L-fuconate. 2-Dehydro-3-deoxy-L-fuconate + NAD+ <=> 2,4-Diketo-3-deoxy-L-fuconate + NADH + H+ (R10690, EC 1.1.1.434). Catalysed by 2-dehydro-3-deoxy-L-fuconate 4-dehydrogenase: HU749_013260.
Mannitol <=> D-Fructose. Mannitol + NAD+ <=> D-Fructose + NADH + H+ (R00868, EC 1.1.1.67). Catalysed by mannitol 2-dehydrogenase: HU749_014645.
D-Mannitol 1-phosphate <=> Mannitol. D-Mannitol 1-phosphate + H2O <=> Mannitol + Orthophosphate (R02167, EC 3.1.3.22). Catalysed by mannitol-1-/sugar-/sorbitol-6-phosphatase: HU749_018405.

The pathway described above: Fructose and mannose metabolism - Pseudomonas ogarae SWRI108
KEGG pathway pza00051
Class: Metabolism > Carbohydrate metabolism

Modules complete in this genome
GDP-Man biosynthesis, Fru-6P => GDP-Man (M01000)
